A KEGG organism pathway
Organism: Microbulbifer sp. THAF38 (Prokaryotes > Bacteria > other Gammaproteobacteria > Microbulbifer)
Projected from a reference pathway through KEGG orthologs, so not all of it need apply to this organism.

## Reactions
- Succinate + Quinone => Fumarate + Hydroquinone. Quinone + Succinate <=> Hydroquinone + Fumarate (R02164, EC 1.3.5.1). Catalysed by succinate dehydrogenase flavoprotein subunit: sdhA (FIU95_15280); succinate dehydrogenase iron-sulfur subunit: sdhB (FIU95_15275); succinate dehydrogenase cytochrome b subunit: sdhC (FIU95_15290); succinate dehydrogenase membrane anchor subunit: sdhD (FIU95_15285).
- Ubiquinone + NADH + H+ => Ubiquinol + NAD+. Ubiquinone + NADH + H+ + 4 H+ <=> Ubiquinol + NAD+ + 4 H+ (R11945, EC 7.1.1.2). Catalysed by NADH-quinone oxidoreductase subunit A: ndhC (FIU95_04855); NADH-quinone oxidoreductase subunit B: nuoB (FIU95_04850); NADH-quinone oxidoreductase subunit E: nuoE (FIU95_04840); NADH-quinone oxidoreductase subunit F: nuoF (FIU95_04835); NADH-quinone oxidoreductase subunit G: nuoG (FIU95_04830); NADH-quinone oxidoreductase subunit H: nuoH (FIU95_04825); NADH-quinone oxidoreductase subunit I: nuoI (FIU95_04820); NADH-quinone oxidoreductase subunit J: nuoJ (FIU95_04815); NADH-quinone oxidoreductase subunit K: nuoK (FIU95_04810); NADH-quinone oxidoreductase subunit L: nuoL (FIU95_04805); NADH-quinone oxidoreductase subunit M: nuoM (FIU95_04800); NADH-quinone oxidoreductase subunit N: nuoN (FIU95_04795); NADH-quinone oxidoreductase subunit C/D: nuoC (FIU95_04845).

## Other genes on the map
- ndh1 (FIU95_14140): NADH dehydrogenase [K03885; EC 1.6.5.9]
- ndh2 (FIU95_18305): NADH dehydrogenase [K03885; EC 1.6.5.9]
- petA (FIU95_15755): Ubiquinol-cytochrome c reductase iron-sulfur subunit [K00411; EC 7.1.1.8]
- fbcH (FIU95_15750): Cytochrome b/c1 [K00412]
- ctaB (FIU95_00250): Protoheme IX farnesyltransferase [K02257; EC 2.5.1.141]
- cyoD (FIU95_13785): Cytochrome bo(3) ubiquinol oxidase subunit 4 [K02300]
- ctaE (FIU95_00225): Cytochrome c oxidase subunit 3 [K02276; EC 7.1.1.9]
- ctaD (FIU95_00215): Cytochrome c oxidase subunit 1 [K02274; EC 7.1.1.9]
- ctaC (FIU95_00210): Cytochrome c oxidase subunit 2 precursor [K02275; EC 7.1.1.9]
- ctaG (FIU95_00220): Cytochrome c oxidase assembly protein CtaG [K02258]
- ctaA (FIU95_00245): Heme A synthase [K02259; EC 1.17.99.9]
- FIU95_05375: hypothetical protein [K00404; EC 7.1.1.9]
- FIU95_05380: Cytochrome C oxidase, mono-heme subunit/FixO [K00405]
- FIU95_05385: Cbb3-type cytochrome oxidase component FixQ [K00407]
- ccoP2 (FIU95_05390): Cbb3-type cytochrome c oxidase subunit CcoP2 [K00406]
- cyoC (FIU95_13790): Cytochrome bo(3) ubiquinol oxidase subunit 3 [K02299]
- cyoB (FIU95_13795): Cytochrome bo(3) ubiquinol oxidase subunit 1 [K02298; EC 7.1.1.3]
- cyoA (FIU95_13800): Cytochrome bo(3) ubiquinol oxidase subunit 2 precursor [K02297; EC 7.1.1.3]
- appC (FIU95_17525): Cytochrome bd-II ubiquinol oxidase subunit 1 [K00425; EC 7.1.1.7]
- appB (FIU95_17530): Cytochrome bd-II ubiquinol oxidase subunit 2 [K00426; EC 7.1.1.7]
- atpA (FIU95_21010): ATP synthase subunit alpha [K02111; EC 7.1.2.2, 7.2.2.1]
- atpD (FIU95_21000): ATP synthase subunit beta [K02112; EC 7.1.2.2, 7.2.2.1]
- atpG (FIU95_21005): ATP synthase gamma chain [K02115]
- atpH (FIU95_21015): ATP synthase subunit delta [K02113]
- atpC (FIU95_20995): ATP synthase epsilon chain [K02114]
- atpB (FIU95_21030): ATP synthase subunit a [K02108]
- atpF (FIU95_21020): ATP synthase subunit b [K02109]
- atpE (FIU95_21025): ATP synthase subunit c [K02110]
- yloB (FIU95_18410): Calcium-transporting ATPase [K01535; EC 7.1.2.1]
- ppa (FIU95_16665): Inorganic pyrophosphatase [K01507; EC 3.6.1.1]
- ppk (FIU95_18145): Polyphosphate kinase [K00937; EC 2.7.4.1]

This pathway is Oxidative phosphorylation - Microbulbifer sp. THAF38.
KEGG pathway mict00190
Class: Metabolism > Energy metabolism

## Modules complete in this genome
- Cytochrome c oxidase, cbb3-type (M00156)
- NADH:quinone oxidoreductase, prokaryotes (M00144)
- Succinate dehydrogenase, prokaryotes (M00149)
- Cytochrome c oxidase, prokaryotes (M00155)
- Cytochrome o ubiquinol oxidase (M00417)
- F-type ATPase, prokaryotes and chloroplasts (M00157)
